Glutathione metabolism in Pyronema omphalodes CBS 100304

Class: Sulfur metabolism. Proteins placed by automatic annotation (unreviewed entries).

Member: glutathione gamma-glutamate hydrolase (EC 3.4.19.13); gamma-glutamyltransferase (EC 2.3.2.2). Genes: PCON_11893 (U4LJ16)
  glutathione + H2O = L-cysteinylglycine + L-glutamate [RHEA:28807]
  an N-terminal (5-L-glutamyl)-[peptide] + an alpha-amino acid = 5-L-glutamyl amino acid + an N-terminal L-alpha-aminoacyl-[peptide] [RHEA:23904]
  an S-substituted glutathione + H2O = an S-substituted L-cysteinylglycine + L-glutamate [RHEA:59468]
